A KEGG organism pathway
Organism: Streptomyces olivoreticuli (Prokaryotes > Bacteria > Actinomycetota > Streptomyces)
Derived from the reference map by orthology, which does not show that the pathway is active here.

[Genes]
  QZH56_07985: 16S ribosomal RNA [K01977]
  QZH56_14595: 16S ribosomal RNA [K01977]
  QZH56_19365: 16S ribosomal RNA [K01977]
  QZH56_19400: 16S ribosomal RNA [K01977]
  QZH56_22370: 16S ribosomal RNA [K01977]
  QZH56_28145: 16S ribosomal RNA [K01977]
  QZH56_31210: 16S ribosomal RNA [K01977]
  QZH56_07980: 23S ribosomal RNA [K01980]
  QZH56_14590: 23S ribosomal RNA [K01980]
  QZH56_19370: 23S ribosomal RNA [K01980]
  QZH56_19405: 23S ribosomal RNA [K01980]
  QZH56_22375: 23S ribosomal RNA [K01980]
  QZH56_28150: 23S ribosomal RNA [K01980]
  QZH56_31215: 23S ribosomal RNA [K01980]
  rrf (QZH56_07975): 5S ribosomal RNA [K01985]
  rrf (QZH56_14585): 5S ribosomal RNA [K01985]
  rrf (QZH56_19375): 5S ribosomal RNA [K01985]
  rrf (QZH56_19410): 5S ribosomal RNA [K01985]
  rrf (QZH56_22380): 5S ribosomal RNA [K01985]
  rrf (QZH56_28155): 5S ribosomal RNA [K01985]
  rrf (QZH56_31220): 5S ribosomal RNA [K01985]
  rpsA (QZH56_27460): 30S ribosomal protein S1 [K02945]
  rpsB (QZH56_08445): 30S ribosomal protein S2 [K02967]
  rpsC (QZH56_20170): 30S ribosomal protein S3 [K02982]
  rpsD (QZH56_29985): 30S ribosomal protein S4 [K02986]
  rpsE (QZH56_20225): 30S ribosomal protein S5 [K02988]
  rpsF (QZH56_17630): 30S ribosomal protein S6 [K02990]
  rpsG (QZH56_20110): 30S ribosomal protein S7 [K02992]
  rpsH (QZH56_20210): 30S ribosomal protein S8 [K02994]
  rpsI (QZH56_20315): 30S ribosomal protein S9 [K02996]
  rpsJ (QZH56_20135): 30S ribosomal protein S10 [K02946]
  rpsK (QZH56_20270): 30S ribosomal protein S11 [K02948]
  rpsL (QZH56_20105): 30S ribosomal protein S12 [K02950]
  rpsM (QZH56_20265): 30S ribosomal protein S13 [K02952]
  rpsN (QZH56_14995): 30S ribosomal protein S14 [K02954]
  QZH56_20205: type Z 30S ribosomal protein S14 [K02954]
  rpsO (QZH56_08035): 30S ribosomal protein S15 [K02956]
  rpsP (QZH56_08530): 30S ribosomal protein S16 [K02959]
  rpsQ (QZH56_20185): 30S ribosomal protein S17 [K02961]
  rpsR (QZH56_14970): 30S ribosomal protein S18 [K02963]
  rpsR (QZH56_17620): 30S ribosomal protein S18 [K02963]
  rpsS (QZH56_20160): 30S ribosomal protein S19 [K02965]
  rpsT (QZH56_24640): 30S ribosomal protein S20 [K02968]
  rplA (QZH56_20080): 50S ribosomal protein L1 [K02863]
  rplB (QZH56_20155): 50S ribosomal protein L2 [K02886]
  rplC (QZH56_20140): 50S ribosomal protein L3 [K02906]
  rplD (QZH56_20145): 50S ribosomal protein L4 [K02926]
  rplE (QZH56_20200): 50S ribosomal protein L5 [K02931]
  rplF (QZH56_20215): 50S ribosomal protein L6 [K02933]
  rplI (QZH56_17615): 50S ribosomal protein L9 [K02939]
  rplJ (QZH56_20085): 50S ribosomal protein L10 [K02864]
  rplK (QZH56_20075): 50S ribosomal protein L11 [K02867]
  rplL (QZH56_20090): 50S ribosomal protein L7/L12 [K02935]
  rplM (QZH56_20310): 50S ribosomal protein L13 [K02871]
  rplN (QZH56_20190): 50S ribosomal protein L14 [K02874]
  rplO (QZH56_20235): 50S ribosomal protein L15 [K02876]
  rplP (QZH56_20175): 50S ribosomal protein L16 [K02878]
  rplQ (QZH56_20280): 50S ribosomal protein L17 [K02879]
  rplR (QZH56_20220): 50S ribosomal protein L18 [K02881]
  rplS (QZH56_08510): 50S ribosomal protein L19 [K02884]
  rplT (QZH56_29450): 50S ribosomal protein L20 [K02887]
  rplU (QZH56_24485): 50S ribosomal protein L21 [K02888]
  rplV (QZH56_20165): 50S ribosomal protein L22 [K02890]
  rplW (QZH56_20150): 50S ribosomal protein L23 [K02892]
  rplX (QZH56_20195): 50S ribosomal protein L24 [K02895]
  QZH56_21760: 50S ribosomal protein L25/general stress protein Ctc [K02897]
  QZH56_33890: 50S ribosomal protein L25/general stress protein Ctc [K02897]
  rpmA (QZH56_24490): 50S ribosomal protein L27 [K02899]
  rpmB (QZH56_08660): 50S ribosomal protein L28 [K02902]
  rpmB (QZH56_14990): 50S ribosomal protein L28 [K02902]
  rpmC (QZH56_20180): 50S ribosomal protein L29 [K02904]
  rpmD (QZH56_20230): 50S ribosomal protein L30 [K02907]
  rpmE (QZH56_09880): 50S ribosomal protein L31 [K02909]
  QZH56_14980: type
  rpmF (QZH56_02230): 50S ribosomal protein L32 [K02911]
  rpmF (QZH56_08625): 50S ribosomal protein L32 [K02911]
  rpmG (QZH56_14985): 50S ribosomal protein L33 [K02913]
  rpmG (QZH56_20020): 50S ribosomal protein L33 [K02913]
  rpmH (QZH56_17755): 50S ribosomal protein L34 [K02914]
  rpmI (QZH56_29445): 50S ribosomal protein L35 [K02916]
  rpmJ (QZH56_20260): 50S ribosomal protein L36 [K02919]

This pathway is Ribosome - Streptomyces olivoreticuli.
KEGG pathway sov03010
Class: Genetic Information Processing > Translation
